L-homocysteine biosynthesis in Puniceibacterium sediminis

Class: Amino-acid biosynthesis. Proteins placed by automatic annotation (unreviewed entries).

Sub-pathway: L-homocysteine from S-adenosyl-L-homocysteine
Step 1 of 1: adenosylhomocysteinase (EC 3.13.2.1). Genes: SAMN06265370_1651 (A0A239A4L0)
  S-adenosyl-L-homocysteine + H2O = L-homocysteine + adenosine [RHEA:21708]
